Organism: Maribius THAF1, genome GCF_009363795.1 (Alphaproteobacteria); 11 of 11 orthologous groups of one pathway present.

- IlvA, Threonine deaminase (COG1171; EC 4.3.1.19): FIU81_RS12135 (WP_124111227.1, 318 aa), FIU81_RS15640 (WP_124110163.1, 415 aa)
  L-threonine = 2-oxobutanoate + NH4(+)
- IlvB, Acetolactate synthase large subunit (COG0028; EC 2.2.1.6): FIU81_RS05425 (WP_124112557.1, 565 aa), FIU81_RS10215 (WP_124111639.1, 584 aa)
  2 pyruvate + H(+) = (2S)-2-acetolactate + CO2
- IlvH, Acetolactate synthase small subunit (COG0440; EC 2.2.1.6): FIU81_RS10220 (WP_124111638.1, 185 aa)
  2 pyruvate + H(+) = (2S)-2-acetolactate + CO2
- IlvC, Ketol-acid reductoisomerase (COG0059; EC 1.1.1.86): FIU81_RS02335 (WP_124110896.1, 340 aa)
  (1) (2R)-2,3-dihydroxy-3-methylbutanoate + NADP(+) = (2S)-2-acetolactate + NADPH + H(+). (2) (2R,3R)-2,3-dihydroxy-3-methylpentanoate + NADP(+) = (S)-2-ethyl-2-hydroxy-3-oxobutanoate + NADPH + H(+)
- IlvD, Dihydroxyacid dehydratase (COG0129; EC 4.2.1.9): FIU81_RS00100 (WP_124110033.1, 587 aa), FIU81_RS05255 (WP_124112441.1, 580 aa), FIU81_RS05585 (WP_124112585.1, 578 aa), FIU81_RS10135 (WP_124111652.1, 601 aa), FIU81_RS13095 (WP_124110647.1, 593 aa)
  (2R)-2,3-dihydroxy-3-methylbutanoate = 3-methyl-2-oxobutanoate + H2O
- LeuA, Isopropylmalate synthase (COG0119; EC 2.3.3.13): FIU81_RS08190 (WP_124112524.1, 523 aa), FIU81_RS10725 (WP_124112289.1, 536 aa)
  3-methyl-2-oxobutanoate + acetyl-CoA + H2O = (2S)-2-isopropylmalate + CoA + H(+)
- LeuC, 3-isopropylmalate dehydratase large subunit (COG0065; EC 4.2.1.33): FIU81_RS00380 (WP_124109982.1, 472 aa)
  (2R,3S)-3-isopropylmalate = (2S)-2-isopropylmalate
- LeuD, 3-isopropylmalate dehydratase small subunit (COG0066; EC 4.2.1.33): FIU81_RS00375 (WP_124109983.1, 201 aa)
  (2R,3S)-3-isopropylmalate = (2S)-2-isopropylmalate
- IlvE, Branched-chain amino acid aminotransferase (COG0115; EC 2.6.1.42): FIU81_RS04150 (WP_124112021.1, 285 aa), FIU81_RS14645 (WP_124110341.1, 289 aa), FIU81_RS14745 (WP_124110323.1, 285 aa), FIU81_RS15600 (WP_124110169.1, 297 aa)
  L-leucine + 2-oxoglutarate = 4-methyl-2-oxopentanoate + L-glutamate
- AspB, Alanine aminotransferase (COG0436; EC 2.6.1.2): FIU81_RS07830 (WP_124113073.1, 380 aa), FIU81_RS14305 (WP_124110405.1, 389 aa), FIU81_RS15560 (WP_124110176.1, 388 aa)
  L-alanine + 2-oxoglutarate = pyruvate + L-glutamate
- TyrB, Aromatic amino acid transferase (COG1448; EC 2.6.1.57): FIU81_RS14985 (WP_124110280.1, 393 aa)
  an aromatic L-alpha-amino acid + 2-oxoglutarate = an aromatic oxo-acid + L-glutamate

Pathway or system: Isoleucine, leucine, valine biosynthesis.
